Vibrio parahaemolyticus FORC_008

Carbohydrate-active enzymes of this genome, by CAZy family (locus or protein name [GenBank protein]).
Taxonomy ID: 670
Lineage: cellular organisms; Bacteria; Pseudomonadati; Pseudomonadota; Gammaproteobacteria; Vibrionales; Vibrionaceae; Vibrio; Vibrio harveyi group
Glycoside Hydrolases (GH) in 45 proteins; GlycosylTransferases (GT) in 35 proteins; Polysaccharide Lyases (PL) in 2 proteins; Carbohydrate Esterases (CE) in 3 proteins; Auxiliary Activitys (AA) in 2 proteins; Carbohydrate-Binding Modules (CBM) in 20 proteins

GH1
  FORC8_3081 [AKU56641.1]
GH2
  FORC8_3245 [AKU56805.1]
  FORC8_0606 [AKU54166.1]
GH3
  FORC8_2397 [AKU55957.1]
GH4
  FORC8_4449 [AKU58009.1]
  FORC8_0381 [AKU53941.1]
GH9
  FORC8_0524 [AKU54084.1]
GH13
  FORC8_4377 [AKU57937.1]
  FORC8_0008 [AKU53568.1]
  FORC8_3340 [AKU56900.1]
  FORC8_3841 [AKU57401.1]
  FORC8_2228 [AKU55788.1]
  FORC8_4354 [AKU57914.1]
  FORC8_4400 [AKU57960.1]
GH18
  FORC8_4059 [AKU57619.1]
GH18+CBM5
  FORC8_2959 [AKU56519.1]
GH19+CBM5
  FORC8_2327 [AKU55887.1]
GH20
  FORC8_2187 [AKU55747.1]
  FORC8_0522 [AKU54082.1]
GH23
  FORC8_3155 (fragment) [AKU56715.1]
  FORC8_0388 [AKU53948.1]
  FORC8_2390 [AKU55950.1]
  FORC8_2273 [AKU55833.1]
  FORC8_2385 [AKU55945.1]
GH23+CBM50+CBM50+CBM50
  FORC8_0711 [AKU54271.1]
GH36
  FORC8_1821 [AKU55381.1]
GH43
  FORC8_3326 [AKU56886.1]
GH63
  FORC8_3005 [AKU56565.1]
GH73
  FORC8_2162 [AKU55722.1]
GH77
  FORC8_4380 [AKU57940.1]
GH94
  FORC8_0521 [AKU54081.1]
GH102
  FORC8_0638 [AKU54198.1]
GH103
  FORC8_2082 [AKU55642.1]
GH127
  FORC8_3318 [AKU56878.1]
GHnc
  FORC8_1470 [AKU55030.1]
  FORC8_2057 [AKU55617.1]
  FORC8_0474 [AKU54034.1]
  FORC8_0938 [AKU54498.1]
  FORC8_2219 [AKU55779.1]
GT1
  FORC8_2552 [AKU56112.1]
GT2
  FORC8_2685 [AKU56245.1]
  FORC8_2699 [AKU56259.1]
  FORC8_2700 [AKU56260.1]
  FORC8_1539 [AKU55099.1]
  FORC8_2661 [AKU56221.1]
  FORC8_2068 [AKU55628.1]
  FORC8_4432 [AKU57992.1]
  FORC8_3279 [AKU56839.1]
  FORC8_0964 [AKU54524.1]
GT4
  FORC8_2666 [AKU56226.1]
  FORC8_4179 [AKU57739.1]
  FORC8_1531 [AKU55091.1]
  FORC8_4433 [AKU57993.1]
  FORC8_4182 [AKU57742.1]
  FORC8_1533 [AKU55093.1]
  FORC8_1532 [AKU55092.1]
  FORC8_1538 [AKU55098.1]
GT5
  FORC8_1941 [AKU55501.1]
GT9
  FORC8_2698 [AKU56258.1]
  FORC8_2681 [AKU56241.1]
GT19
  FORC8_0702 [AKU54262.1]
GT25
  FORC8_2683 [AKU56243.1]
GT28
  FORC8_2477 [AKU56037.1]
GT30
  FORC8_2682 [AKU56242.1]
GT35
  FORC8_4381 [AKU57941.1]
GT51
  FORC8_4378 [AKU57938.1]
  FORC8_0268 [AKU53828.1]
  FORC8_0511 [AKU54071.1]
GT100
  FORC8_2667 [AKU56227.1]
GT119
  FORC8_2478 [AKU56038.1]
  FORC8_2218 [AKU55778.1]
  FORC8_2921 [AKU56481.1]
GT121
  FORC8_1535 [AKU55095.1]
GTnc
  FORC8_1536 [AKU55096.1]
PL9
  FORC8_2989 [AKU56549.1]
PL22
  FORC8_2991 [AKU56551.1]
CE4+CBM12+CBM12
  FORC8_0377 [AKU53937.1]
CE9
  FORC8_2125 [AKU55685.1]
CE11
  FORC8_2472 [AKU56032.1]
AA10+CBM5
  FORC8_2995 [AKU56555.1]
AA10+CBM73
  FORC8_4359 [AKU57919.1]
CBM5+CBM73
  FORC8_1380 [AKU54940.1]
CBM5+CBM73+GH18
  FORC8_0670 [AKU54230.1]
CBM5+GH18+CBM5
  FORC8_3700 [AKU57260.1]
CBM34+GH13
  FORC8_0909 [AKU54469.1]
CBM41+CBM48+GH13
  FORC8_4398 [AKU57958.1]
CBM48+GH13
  FORC8_4404 [AKU57964.1]
  FORC8_4379 [AKU57939.1]
CBM50
  FORC8_0458 [AKU54018.1]
  FORC8_2862 [AKU56422.1]
CBM50+CBM50+CBM50
  FORC8_0206 [AKU53766.1]
CBM69
  FORC8_4401 [AKU57961.1]